# Oxidative phosphorylation - Pyrococcus yayanosii
KEGG pathway pya00190
Organism: Pyrococcus yayanosii (Prokaryotes > Archaea > Methanobacteriota > Pyrococcus)
The steps and any description are KEGG's general ones. This genome's genes are matched to them by orthology.
Class: Metabolism > Energy metabolism

[Genes]
PYCH_11440: NADH dehydrogenase subunit
PYCH_11430: NADH dehydrogenase subunit

[Modules complete in this genome]
V/A-type ATPase, prokaryotes (M00159)
